Pathway: Polyketide sugar unit biosynthesis - Cylindrospermopsis curvispora
KEGG pathway ccur00523
Organism: Cylindrospermopsis curvispora (Prokaryotes > Bacteria > Cyanobacteriota > Raphidiopsis)
Derived from the reference map by orthology, which does not show that the pathway is active here.
Only part of this genome's gene assignments is listed here.
Class: Metabolism > Metabolism of terpenoids and polyketides

## dTDP-L-Rha biosynthesis, Glc-1P => dTDP-L-Rha (module M00793, complete in this genome)
1. D-Glucose 1-phosphate => dTDP-glucose. dTTP + D-Glucose 1-phosphate <=> Diphosphate + dTDP-glucose (R02328, EC 2.7.7.24). Catalysed by glucose-1-phosphate thymidylyltransferase: rfbA (IAR63_05505).
2. dTDP-glucose => dTDP-4-oxo-6-deoxy-D-glucose. dTDP-glucose <=> dTDP-4-oxo-6-deoxy-D-glucose + H2O (R06513, EC 4.2.1.46). Catalysed by dTDP-glucose 4,6-dehydratase: rfbB (IAR63_05500).
3. dTDP-4-oxo-6-deoxy-D-glucose <=> dTDP-4-dehydro-beta-L-rhamnose (R06514, EC 5.1.3.13). Catalysed by dTDP-4-dehydrorhamnose 3,5-epimerase: rfbC (IAR63_00250), IAR63_02165, rfbC (IAR63_05510).
4. dTDP-4-dehydro-beta-L-rhamnose => dTDP-L-rhamnose. dTDP-L-rhamnose + NADP+ <=> dTDP-4-dehydro-beta-L-rhamnose + NADPH + H+ (R02777, EC 1.1.1.133). Catalysed by dTDP-4-dehydrorhamnose reductase: rfbD (IAR63_05515).

## Modules complete in this genome
- dTDP-L-Rha biosynthesis, Glc-1P => dTDP-L-Rha (M00793)
